Neuroactive ligand-receptor interaction - Plectropomus leopardus (leopard coralgrouper) (part 2 of 2)
KEGG pathway plep04080
Organism: Plectropomus leopardus (leopard coralgrouper) (Eukaryotes > Animals > Fishes > other Teleostei)
The steps and any description are KEGG's general ones. This genome's genes are matched to them by orthology.

Genes
- 121945468: trypsin-like [K01312; EC 3.4.21.4]
- 121945469: trypsin-2-like [K01312; EC 3.4.21.4]
- 121945470: trypsin-1-like [K01312; EC 3.4.21.4]
- 121945473: trypsin-2-like [K01312; EC 3.4.21.4]
- 121938118: trypsin-3 [K01312; EC 3.4.21.4]
- 121946114: trypsin-3-like [K01312; EC 3.4.21.4]
- 121946116: trypsin-3-like [K01312; EC 3.4.21.4]
- 121957561: trypsin-3-like [K01312; EC 3.4.21.4]
- 121960043: proteinase-activated receptor 1-like [K03914]
- f2r (121944572): proteinase-activated receptor 1 [K03914]
- f2rl1.1 (121959807): coagulation factor II (thrombin) receptor-like 1, tandem duplicate 1 [K04234]
- f2rl1.2 (121959848): LOW QUALITY PROTEIN: proteinase-activated receptor 2-like [K04234]
- 121963601: proteinase-activated receptor 2-like [K04234]
- 121959707: proteinase-activated receptor 3 [K04235]
- f2rl2 (121943966): proteinase-activated receptor 3 isoform X1 [K04235]
- 121938663: proteinase-activated receptor 4-like [K04236]
- prlh2 (121960363): prolactin releasing hormone 2 [K05269]
- prlh2r (121954078): prolactin releasing hormone 2 receptor [K04314]
- prlhr2b (121960319): prolactin-releasing peptide receptor-like [K04314]
- si:dkey-202l22.3 (121943433): 7 transmembrane receptor domain-containing protein [K04314]
- prlhr2a (121945057): prolactin releasing hormone receptor 2a [K04314]
- pmchl (121960211): pro-melanin-concentrating hormone, like [K05229]
- pmch (121961088): pro-MCH [K05229]
- mchr1a (121941496): melanin-concentrating hormone receptor 1-like [K04320]
- mchr1b (121956083): melanin-concentrating hormone receptor 1 [K04320]
- mchr2b (121948375): melanin-concentrating hormone receptor 2 [K05054]
- cga (121953465): glycoprotein hormones alpha chain [K08522]
- fshr (121958709): LOW QUALITY PROTEIN: follicle-stimulating hormone receptor [K04247]
- 121966390: gonadotropin subunit beta-2 [K08521]
- lhb (121954447): lutropin subunit beta [K08521]
- lhcgr (121954234): lutropin-choriogonadotropic hormone receptor [K04248]
- 121954385: lutropin-choriogonadotropic hormone receptor-like [K04248]
- 121946440: follitropin subunit beta-like [K05251]
- fshb (121944248): follitropin subunit beta [K05251]
- tshba (121951446): thyroid stimulating hormone subunit beta a [K05251]
- gpha2 (121961888): glycoprotein hormone alpha-2 [K25483]
- gphb5 (121953196): glycoprotein hormone beta-5 [K25484]
- 121961941: glycoprotein hormone beta-5-like [K25484]
- 121960045: thyrotropin receptor-like [K04249]
- tshr (121955334): thyrotropin receptor [K04249]
- ptger1a (121942526): LOW QUALITY PROTEIN: prostaglandin E receptor 1a (subtype EP1) [K04258]
- ptger1c (121956239): prostaglandin E receptor 1c (subtype EP1) [K04258]
- 121956766: prostaglandin E2 receptor EP1 subtype-like [K04258]
- 121938170: prostaglandin E2 receptor EP1 subtype-like [K04258]
- ptger2a (121963025): prostaglandin E receptor 2a (subtype EP2) [K04259]
- 121963415: prostaglandin E2 receptor EP2 subtype-like [K04259]
- ptger3 (121941300): prostaglandin E2 receptor EP3 subtype isoform X1 [K04260]
- ptger4b (121959902): prostaglandin E receptor 4 (subtype EP4) b [K04261]
- ptger4a (121943989): prostaglandin E receptor 4 (subtype EP4) a [K04261]
- 121963277: prostaglandin E2 receptor EP4 subtype-like [K04261]
- ptger4c (121951667): prostaglandin E receptor 4 (subtype EP4) c [K04261]
- ptgfr (121962200): prostaglandin F2-alpha receptor [K04262]
- ptgir (121943775): prostacyclin receptor [K04263]
- tbxa2r (121966893): thromboxane A2 receptor isoform X1 [K04264]
- adora1b (121947068): adenosine receptor A1b [K04265]
- 121947394: adenosine receptor A3-like [K04265]
- 121959369: adenosine receptor A1-like isoform X1 [K04265]
- 121959385: adenosine receptor A1 [K04265]
- 121954275: adenosine receptor A1-like [K04265]
- 121949137: adenosine receptor A1-like [K04265]
- 121961540: adenosine receptor A1-like [K04265]
- 121960220: adenosine receptor A2b-like [K04266]
- adora2aa (121944426): adenosine A2a receptor a [K04266]
- adora2b (121938480): adenosine receptor A2b [K04267]
- 121964502: adenosine receptor A3 [K04268]
- p2ry2.1 (121943591): P2Y purinoceptor 2 isoform X1 [K04269]
- 121940817: P2Y purinoceptor 1-like [K04270]
- si:dkey-78k11.9 (121946503): LOW QUALITY PROTEIN: P2Y purinoceptor 1 [K04270]
- p2ry1 (121942754): P2Y purinoceptor 1 [K04270]
- 121950098: P2Y purinoceptor 3-like [K04270]
- 121951228: P2Y purinoceptor 1-like [K04270]
- p2ry4 (121948166): P2Y purinoceptor 4 [K04271]
- si:dkey-6n21.13 (121962348): P2Y purinoceptor 3 [K04271]
- p2ry6 (121943325): P2Y purinoceptor 3 isoform X1 [K04272]
- 121952290: lysophosphatidic acid receptor 6-like [K04273]
- 121952291: lysophosphatidic acid receptor 6-like [K04273]
- lpar6a (121943268): lysophosphatidic acid receptor 6a [K04273]
- si:dkey-3k24.8 (121962376): lysophosphatidic acid receptor 6 [K04273]
- 121941638: P2Y purinoceptor 14-like [K04299]
- 121942828: P2Y purinoceptor 14 [K04299]
- 121964161: P2Y purinoceptor 14-like [K04299]
- p2ry8 (121949193): P2Y purinoceptor 8 [K08386]
- p2ry13 (121943796): P2Y purinoceptor 13 [K08388]
- 121953774: cannabinoid receptor type 1B [K04277]
- cnr1 (121955504): cannabinoid receptor 1 [K04277]
- cnr2 (121946220): cannabinoid receptor 2 [K04278]
- ptafr (121953664): platelet-activating factor receptor [K04279]
- gnrh2 (121954669): progonadoliberin-2 [K05252]
- gnrh3 (121954719): progonadoliberin-3 [K05252]
- gnrhr1 (121957976): gonadotropin-releasing hormone II receptor-like [K04280]
- 121942778: putative gonadotropin-releasing hormone II receptor [K04280]
- 121944273: gonadotropin-releasing hormone II receptor-like [K04280]
- gnrhr4 (121950240): gonadotropin releasing hormone receptor 4 [K04280]
- 121937868: gonadotropin-releasing hormone II receptor-like [K04280]
- trh (121947236): pro-thyrotropin-releasing hormone [K05253]
- trhrb (121957844): thyrotropin-releasing hormone receptor b [K04282]
- 121947318: thyrotropin-releasing hormone receptor-like [K04282]
- trhr2 (121950206): thyrotropin releasing hormone receptor 2 [K04282]
- trhra (121946154): thyrotropin-releasing hormone receptor [K04282]
- mtnr1aa (121942097): melatonin receptor type 1A-A [K04285]
- mtnr1al (121948093): LOW QUALITY PROTEIN: melatonin receptor type 1A-like [K04285]
- mtnr1c (121948472): melatonin receptor type 1C [K04285]
- 121937736: melatonin receptor type 1A-like [K04285]
- mtnr1bb (121952545): melatonin receptor type 1B-B [K04286]
- 121943347: melatonin receptor type 1B-B-like [K04286]
- lpar1 (121959575): lysophosphatidic acid receptor 1 [K04289]
- lpar2b (121941503): lysophosphatidic acid receptor 2b [K04291]
- lpar2a (121956544): lysophosphatidic acid receptor 2a [K04291]
- lpar3 (121941166): lysophosphatidic acid receptor 3 [K04294]
- 121947352: lysophosphatidic acid receptor 6 [K04275]
- 121943044: lysophosphatidic acid receptor 4-like [K04275]
- 121943641: lysophosphatidic acid receptor 6-like [K04275]
- s1pr1 (121940478): sphingosine 1-phosphate receptor 1 [K04288]
- s1pr2 (121957143): sphingosine 1-phosphate receptor 2 [K04292]
- s1pr3a (121941246): sphingosine 1-phosphate receptor 3a [K04290]
- s1pr3b (121959878): sphingosine 1-phosphate receptor 3 [K04290]
- s1pr4 (121941261): sphingosine 1-phosphate receptor 4 [K04293]
- s1pr5b (121942178): sphingosine 1-phosphate receptor 5b [K04295]
- s1pr5a (121957202): sphingosine 1-phosphate receptor 5a [K04295]
- 121965592: C5a anaphylatoxin chemotactic receptor 1-like [K04296]
- 121944160: leukotriene B4 receptor 1-like [K04296]
- 121955826: leukotriene B4 receptor 1-like [K04296]
- 121955827: leukotriene B4 receptor 1-like [K04296]
- ltb4r (121961849): leukotriene B4 receptor 1 [K04296]
- si:dkey-148a17.6 (121945206): leukotriene B4 receptor 1 [K04296]
- ltb4r2b (121951545): leukotriene B4 receptor 2b [K04297]
- rln3b (121942057): relaxin-3b [K22000]
- rln1 (121960232): prorelaxin H1 [K22000]
- rln3a (121957183): relaxin-3a [K22000]
- insl5a (121962280): insulin-like 5a [K22001]
- insl3 (121950994): insulin-like 3 (Leydig cell) [K22001]
- rxfp1 (121947782): relaxin receptor 1 [K04306]
- rxfp2a (121952527): relaxin receptor 2a [K04307]
- rxfp3.3a1 (121946967): relaxin-3 receptor 1 [K08397]
- rxfp3.2b (121941364): relaxin family peptide receptor 3.2b [K08397]
- rxfp3 (121960240): relaxin-3 receptor 1 [K08397]
- rxfp3.3a2 (121943845): relaxin-3 receptor 1 [K08397]
- rxfp3.3b (121938346): relaxin-3 receptor 1-like [K08397]
- 121951585: relaxin-3 receptor 1-like [K08397]
- 121957497: relaxin-3 receptor 1-like [K08397]
- cysltr1 (121948236): cysteinyl leukotriene receptor 1 [K04322]
- 121964588: cysteinyl leukotriene receptor 1-like [K04322]
- 121950511: calcitonin-1 isoform X1 [K12332]
- calca (121945546): calcitonin/calcitonin-related polypeptide, alpha [K12332]
- adma (121944714): adrenomedullin a [K12333]
- admb (121950526): pro-adrenomedullin [K12333]
- adm2a (121961247): protein ADM2a [K25343]
- iapp (121961148): calcitonin gene-related peptide 1 [K08039]
- calcr (121957932): calcitonin gene-related peptide type 1 receptor [K04576]
- calcrl2 (121946897): calcitonin gene-related peptide type 1 receptor [K04577]
- calcrla (121948989): calcitonin gene-related peptide type 1 receptor [K04577]
- 121962719: calcitonin gene-related peptide type 1 receptor-like isoform X1 [K04577]
- crhb (121960703): corticotropin releasing hormone b [K05256]
- 121951943: corticoliberin-1-like [K05256]
- 121955872: UI-like [K23142]
- ucn1 (121955959): urotensin 1 [K23142]
- ucn3l (121966944): urocortin 3, like [K05257]
- 121949115: urocortin-3-like [K05257]
- 121958681: corticotropin-releasing factor receptor 1-like [K04578]
- crhr2 (121951573): corticotropin-releasing factor receptor 2 [K04579]
- gcgb (121948964): glucagon b [K05259]
- 121962998: glucagon-1-like [K05259]
- 121959308: glucagon receptor-like [K04583]
- gcgrb (121942393): glucagon receptor [K04583]
- gcgra (121956424): glucagon receptor [K04583]
- glp2r (121958526): LOW QUALITY PROTEIN: glucagon-like peptide 2 receptor [K04582]
- ghrh (121952601): somatoliberin [K05260]
- ghrhrl (121963709): growth hormone releasing hormone receptor, like [K04584]
- pth2 (121953235): tuberoinfundibular peptide of 39 residues [K23143]
- pth3r (121959095): parathyroid hormone 3 receptor isoform X1 [K04585]
- pth1r (121951878): parathyroid hormone/parathyroid hormone-related peptide receptor [K04585]
- pth2ra (121949093): LOW QUALITY PROTEIN: parathyroid hormone 2 receptor a [K04586]
- adcyap1a (121960652): adenylate cyclase activating polypeptide 1a [K05262]
- adcyap1b (121951613): adenylate cyclase activating polypeptide 1b isoform X1 [K05262]
- adcyap1r1b (121941258): pituitary adenylate cyclase-activating polypeptide type I receptor [K04587]
- 121951410: pituitary adenylate cyclase-activating polypeptide type I receptor-like isoform X1 [K04587]
- sctr (121962935): secretin receptor [K04588]
- vip (121954920): VIP peptides [K05264]
- ghrhrb (121939709): pituitary adenylate cyclase-activating polypeptide type I receptor [K04589]
- vipr1b (121960976): vasoactive intestinal polypeptide receptor 1b [K04589]
- ghrhra (121951229): pituitary adenylate cyclase-activating polypeptide type I receptor-like [K04589]
- 121951680: vasoactive intestinal polypeptide receptor-like [K04589]
- 121951761: vasoactive intestinal polypeptide receptor 2-like [K04590]
- grm1b (121954147): metabotropic glutamate receptor 1b [K04603]
- grm1a (121955656): LOW QUALITY PROTEIN: metabotropic glutamate receptor 1 [K04603]
- grm2b (121957642): glutamate receptor, metabotropic 2b [K04605]
- grm2a (121949481): glutamate receptor, metabotropic 2a [K04605]
- grm3 (121950341): metabotropic glutamate receptor 3 [K04606]
- 121946929: metabotropic glutamate receptor 4-like [K04607]
- 121949544: metabotropic glutamate receptor 4-like [K04607]
- grm5a (121952099): glutamate receptor, metabotropic 5a isoform X1 [K04604]
- grm5b (121943054): metabotropic glutamate receptor 5b [K04604]
- grm6a (121965954): metabotropic glutamate receptor 4-like [K04608]
- grm6b (121955611): glutamate receptor, metabotropic 6b [K04608]
- 121947349: metabotropic glutamate receptor 7-like [K04609]
- grm7 (121948945): metabotropic glutamate receptor 7-like [K04609]
- grm8b (121949981): metabotropic glutamate receptor 8-like [K04610]
- grm8a (121961236): glutamate receptor, metabotropic 8a [K04610]
- gabbr1a (121946384): gamma-aminobutyric acid type B receptor subunit 1 [K04615]
- 121945690: LOW QUALITY PROTEIN: gamma-aminobutyric acid type B receptor subunit 2-like [K04615]
- gabbr2 (121957408): gamma-aminobutyric acid type B receptor subunit 2 [K04615]
- gabbr1b (121957600): gamma-aminobutyric acid type B receptor subunit 1-like isoform X1 [K04615]
- gpr156 (121949365): probable G-protein coupled receptor 156 [K04617]
- paqr6 (121945178): membrane progestin receptor delta [K26169]
- paqr9 (121962157): membrane progesterone receptor epsilon [K26170]
- grin1a (121959556): glutamate receptor ionotropic, NMDA 1a isoform X1 [K05208]
- grin1b (121944738): LOW QUALITY PROTEIN: glutamate receptor ionotropic, NMDA 1-like [K05208]
- grin2aa (121956518): glutamate receptor ionotropic, NMDA 2A [K05209]
- grin2bb (121942587): glutamate receptor, ionotropic, N-methyl D-aspartate 2B, genome duplicate b [K05210]
- grin2ba (121956614): glutamate receptor ionotropic, NMDA 2B [K05210]
- 121958842: glutamate receptor ionotropic, NMDA 2C-like [K05211]
- grin2ca (121957296): glutamate receptor, ionotropic, N-methyl D-aspartate 2Ca [K05211]
- grin2da (121958119): LOW QUALITY PROTEIN: glutamate receptor ionotropic, NMDA 2D-like [K05212]
- grin2db (121945426): glutamate receptor ionotropic, NMDA 2D [K05212]
- grin3a (121960016): LOW QUALITY PROTEIN: glutamate receptor ionotropic, NMDA 3A [K05213]
- grin3bb (121941267): glutamate receptor ionotropic, NMDA 3B [K05214]
- 121954046: glutamate receptor ionotropic, NMDA 3B-like [K05214]
- gabra6b (121952342): gamma-aminobutyric acid receptor subunit alpha-6 [K05175]
- gabra5 (121940984): LOW QUALITY PROTEIN: gamma-aminobutyric acid receptor subunit alpha-5 [K05175]
- gabra1 (121952478): gamma-aminobutyric acid receptor subunit alpha-1 [K05175]
- gabra3 (121952787): gamma-aminobutyric acid receptor subunit alpha-3 isoform X1 [K05175]
- gabra6a (121947748): gamma-aminobutyric acid receptor subunit alpha-6a isoform X1 [K05175]
- gabra4 (121947880): gamma-aminobutyric acid receptor subunit alpha-4 isoform X1 [K05175]
- gabra2a (121953439): gamma-aminobutyric acid receptor subunit alpha-2 [K05175]
- gabra2b (121948111): gamma-aminobutyric acid receptor subunit alpha-2 [K05175]
- 121962718: gamma-aminobutyric acid receptor subunit alpha-5-like [K05175]
- gabrb3 (121940983): gamma-aminobutyric acid receptor subunit beta-3 [K05181]
- gabrb2b (121952482): gamma-aminobutyric acid receptor subunit beta-2 [K05181]
- gabrb2a (121947747): gamma-aminobutyric acid receptor subunit beta-2a isoform X1 [K05181]
- gabrb1 (121953578): gamma-aminobutyric acid receptor subunit beta-1 [K05181]
- 121962717: gamma-aminobutyric acid receptor subunit beta-3-like isoform X1 [K05181]
- gabrd (121947201): gamma-aminobutyric acid receptor subunit delta [K05184]
- gabrg2 (121952552): gamma-aminobutyric acid receptor subunit gamma-2 isoform X1 [K05186]
- gabrg3 (121966882): gamma-aminobutyric acid receptor subunit gamma-3 [K05186]
- gabrg1 (121953498): gamma-aminobutyric acid receptor subunit gamma-1 [K05186]
- 121962607: gamma-aminobutyric acid receptor subunit gamma-3-like [K05186]
- gabrp (121948234): gamma-aminobutyric acid receptor subunit pi [K05189]
- gabrzb (121954448): gamma-aminobutyric acid receptor subunit pi [K05189]
- gabrr3a (121952792): gamma-aminobutyric acid receptor subunit rho-3a [K05190]
- gabrr2a (121953473): gamma-aminobutyric acid receptor subunit rho-2a [K05190]
- 121953650: gamma-aminobutyric acid receptor subunit rho-1-like [K05190]
- 121955556: gamma-aminobutyric acid receptor subunit rho-1-like [K05190]
- 121955679: gamma-aminobutyric acid receptor subunit rho-2-like isoform X1 [K05190]
- gabrb4 (121952423): gamma-aminobutyric acid receptor subunit beta-4 [K05192]
- lypd6 (121963074): ly6/PLAUR domain-containing protein 6-like [K25367]
- chrna1 (121948693): acetylcholine receptor subunit alpha [K04803]
- 121954738: LOW QUALITY PROTEIN: acetylcholine receptor subunit alpha-like [K04803]
- chrna2b (121955310): neuronal acetylcholine receptor subunit alpha-2 [K04804]
- 121962871: LOW QUALITY PROTEIN: neuronal acetylcholine receptor subunit alpha-2-like [K04804]
- chrna3 (121964582): neuronal acetylcholine receptor subunit alpha-3 [K04805]
- chrna4b (121947246): neuronal acetylcholine receptor subunit alpha-4b [K04806]
- chrna5 (121965379): neuronal acetylcholine receptor subunit alpha-5 [K04807]
- chrna6 (121941981): neuronal acetylcholine receptor subunit alpha-6 [K04808]
- 121948105: neuronal acetylcholine receptor subunit alpha-3-like isoform X1 [K04808]
- chrna7a (121946737): neuronal acetylcholine receptor subunit alpha-7a isoform X1 [K04809]
- chrna11 (121957981): cholinergic receptor, nicotinic, alpha 11 [K04809]
- chrna8 (121942314): neuronal acetylcholine receptor subunit alpha-7 [K04809]
- 121947805: neuronal acetylcholine receptor subunit alpha-7-like [K04809]
- 121945979: neuronal acetylcholine receptor subunit alpha-7-like [K04809]
- 121948022: neuronal acetylcholine receptor subunit alpha-9-II [K04810]
- 121957174: neuronal acetylcholine receptor subunit alpha-9-I-like [K04810]
- chrna9a (121939475): neuronal acetylcholine receptor subunit alpha-9-I-like [K04810]
- 121939478: neuronal acetylcholine receptor subunit alpha-9-I-like [K04810]
- 121952670: neuronal acetylcholine receptor subunit alpha-9 [K04811]
- chrna10a (121943228): neuronal acetylcholine receptor subunit alpha-9-like [K04811]
- 121938157: neuronal acetylcholine receptor subunit alpha-9-like [K04811]
- chrnb1l (121962068): cholinergic receptor, nicotinic, beta 1 (muscle) like [K04812]
- chrnb1 (121962202): acetylcholine receptor subunit beta [K04812]
- chrnb5a (121941603): neuronal acetylcholine receptor subunit beta-2-like [K04813]
- chrnb5b (121947842): neuronal acetylcholine receptor subunit beta-2-like [K04813]
- chrnb2 (121945553): neuronal acetylcholine receptor subunit beta-2 [K04813]
- chrnb3a (121942315): neuronal acetylcholine receptor subunit beta-3a [K04814]
- 121947806: neuronal acetylcholine receptor subunit non-alpha-2-like [K04814]
- chrnb4 (121942794): neuronal acetylcholine receptor subunit beta-4 [K04815]
- chrne (121952464): acetylcholine receptor subunit epsilon isoform X1 [K04817]
- chrng (121951556): acetylcholine receptor subunit gamma isoform X1 [K04818]
- p2rx1 (121952961): P2X purinoceptor 1 isoform X1 [K05215]
- p2rx2 (121944966): P2X purinoceptor 2 [K05216]
- p2rx3b (121941477): P2X purinoceptor 3b [K05217]
- p2rx3a (121948378): P2X purinoceptor 3a [K05217]
- 121963418: P2X purinoceptor 3-like [K05217]
- p2rx4b (121944940): LOW QUALITY PROTEIN: P2X purinoceptor 4b [K05218]
- 121938571: P2X purinoceptor 4-like [K05218]
- 121943336: P2X purinoceptor 5-like [K05219]
- gria1a (121947723): LOW QUALITY PROTEIN: glutamate receptor 1a [K05197]
- 121941996: glutamate receptor 2-like isoform X1 [K05198]
- gria2b (121947738): glutamate receptor 2b isoform X1 [K05198]
- gria3a (121953023): glutamate receptor 3a [K05199]
- gria3b (121947732): LOW QUALITY PROTEIN: glutamate receptor 3b [K05199]
- gria4b (121952359): glutamate receptor 4 [K05200]
- gria4a (121942987): glutamate receptor 4a [K05200]
- grik1a (121952232): glutamate receptor ionotropic, kainate 1-like [K05201]
- 121943302: glutamate receptor ionotropic, kainate 1 [K05201]
- 121955375: glutamate receptor ionotropic, kainate 2-like isoform X1 [K05202]
- grik2 (121945322): glutamate receptor ionotropic, kainate 2 [K05202]
- grik3 (121945591): glutamate receptor ionotropic, kainate 3 [K05203]
- grik4 (121943048): glutamate receptor ionotropic, kainate 4 [K05204]
- 121958114: LOW QUALITY PROTEIN: glutamate receptor ionotropic, kainate 5-like [K05205]
- grik5 (121945372): glutamate receptor ionotropic, kainate 5 [K05205]
- grid1a (121954621): glutamate receptor ionotropic, delta-1 [K05206]
- grid1b (121958466): LOW QUALITY PROTEIN: glutamate receptor ionotropic, delta-1-like [K05206]
- grid2 (121944846): glutamate receptor ionotropic, delta-2 [K05207]
- glra1 (121947790): LOW QUALITY PROTEIN: glycine receptor subunit alphaZ1 [K05193]
- glra2 (121949164): glycine receptor subunit alpha-2 [K05194]
- glra3 (121941610): glycine receptor subunit alpha-3 [K05195]
- glrba (121942313): glycine receptor, beta a [K05196]
- glrbb (121948062): glycine receptor, beta b [K05196]
- trpv1 (121952591): transient receptor potential cation channel subfamily V member 1 isoform X1 [K05222]
- 121943222: transient receptor potential cation channel subfamily V member 1-like [K05222]
- tspo (121958995): translocator protein [K05770]
- 121952564: glucocorticoid receptor-like isoform X1 [K05771]
- nr3c1 (121947988): glucocorticoid receptor [K05771]
- gh1 (121965607): somatotropin [K05438]
- smtla (121943686): somatolactin alpha [K05438]
- ghrb (121959708): growth hormone receptor b isoform X1 [K05080]
- ghra (121944574): growth hormone receptor a [K05080]
- crfa4 (121962928): prolactin receptor-like [K05080]
- 121963062: uncharacterized protein LOC121963062 [K05080]
- thrab (121958714): thyroid hormone receptor alpha isoform X1 [K05547]
- 121956318: thyroid hormone receptor alpha isoform X1 [K05547]
- thrb (121957860): thyroid hormone receptor beta [K08362]
- lepb (121961657): leptin-B-like [K05424]
- lepr (121964512): leptin receptor isoform X1 [K05062]
- prl (121939765): prolactin-like [K05439]
- prl2 (121961619): prolactin 2 [K05439]
- 121950753: prolactin-like [K05439]
- prl (121956319): LOW QUALITY PROTEIN: prolactin [K05439]
- prlra (121960190): prolactin receptor a [K05081]
- pgrmc1 (121952971): membrane-associated progesterone receptor component 1 [K17278]
- pgrmc2 (121954015): membrane-associated progesterone receptor component 2 [K17278]
- tmem97 (121943343): sigma intracellular receptor 2 [K26171]

Compounds on the reference map, across all species
ATP; ADP; UDP; L-Glutamate; Glycine; L-Aspartate; UTP; beta-Alanine; Adenosine; Taurine; 4-Aminobutanoate; Histamine; Tryptamine; Progesterone; Tyramine; L-Cysteate; L-Noradrenaline; Prostaglandin E2; Prostaglandin F2alpha; 1-Acyl-sn-glycerol 3-phosphate; Prostaglandin D2; Cortisol; Serotonin; L-Adrenaline; Sphinganine 1-phosphate; Prostaglandin I2; Morphine; Melatonin; Thyroxine; Acetylcholine; Leukotriene B4; Leukotriene C4; Thromboxane A2; Triiodothyronine; Dopamine; Octopamine; 2-Acetyl-1-alkyl-sn-glycero-3-phosphocholine; Porphyrin; Leukotriene D4; Leukotriene E4; Sphingosine 1-phosphate; Lipoxin A4; Calcitonin; Anandamide; N-Acetylaspartylglutamate; N-Arachidonyldopamine; N-Oleoyldopamine; 2-Arachidonoylglycerol; Endomorphin-1; Endomorphin-2; Bombesin; L-Homocysteic acid; Palmitoylethanolamide
